MapMan bin: Protein homeostasis > ubiquitin-proteasome system > 26S proteasome > 19S regulatory particle > ATPase components > regulatory component RPT3
Species: Saccharum spontaneum
Database: MapMan bin assignment (PLAZA 5.0)
Identifier: 19.2.5.2.1.3
Parent bin: Protein homeostasis > ubiquitin-proteasome system > 26S proteasome > 19S regulatory particle > ATPase components

Genes assigned to this bin (6):
- Sspon.01G0006140-1A
- Sspon.01G0006140-1P
- Sspon.01G0006140-2B
- Sspon.01G0023910-2B
- Sspon.01G0023940-1P
- Sspon.01G0023940-2C
